Amino acids and related molecules in Rhizobium oryzae B4P
Subsystem of EMBL GEMs Rhizobium oryzae B4P, a genome-scale metabolic model of Rhizobium oryzae B4P. It holds 13 reactions and 9 genes.
The model file names no subsystems; reactions are grouped by the subsystem or pathway that their identifiers have in BiGG, VMH, KEGG or MetaCyc, so a group may be only a fragment of its pathway.

1. Tetrahydrodipicolinate acetyltransferase, EC 2.3.1.-, 2.3.1.89
   Acetyl-CoA + H2O + 2,3,4,5-Tetrahydrodipicolinate => CoA + N Acetyl L 2 amino 6 oxopimelate  (cytosol)
   Genes: WP_085423048.1

2. Acetyl L L diaminopimelate aminotransferase
   L-Glutamate + N Acetyl L 2 amino 6 oxopimelate => 2-Oxoglutarate + N6 Acetyl LL 2 6 diaminopimelate  (cytosol)
   Genes: WP_085422297.1

3. N6 acetyl LL 2 6 diaminoheptanedioate amidohydrolase
   H2O + N6 Acetyl LL 2 6 diaminopimelate <=> LL-2,6-Diaminoheptanedioate + Acetate  (cytosol)

4. Arginase, EC 3.5.3.1
   L-Arginine + H2O => Urea + L Ornithine  (cytosol)
   Genes: WP_085419635.1

5. Ornithine carbamoyltransferase, EC 2.1.3.3
   Carbamoyl phosphate + L Ornithine <=> L-Citrulline + H+ + Phosphate  (cytosol)
   Genes: WP_085422254.1

6. Dihydroxy acid dehydratase  2 3 dihydroxy 3 methylpentanoate
   (R)-2,3-Dihydroxy-3-methylpentanoate => H2O + R 2 Oxo 3 methylpentanoate  (cytosol)
   Genes: WP_085421804.1

7. Isoleucine dehydrogenase, EC 1.4.1.20, 1.4.1.9
   H2O + L-Isoleucine + NAD+ <=> H+ + NADH + Ammonium + R 2 Oxo 3 methylpentanoate  (cytosol)

8. Gamma glutamyltransferase, EC 3.4.19, 3.4.19.13
   Reduced glutathione + H2O <=> Cys-Gly + L-Glutamate  (extracellular space)
   Genes: WP_085424189.1

9. Imidazoleglycerol phosphate dehydratase, EC 4.2.1.19
   D-erythro-1-(Imidazol-4-yl)glycerol 3-phosphate + H+ => H2O + 3-(Imidazol-4-yl)-2-oxopropyl phosphate  (cytosol)
   Genes: WP_085421641.1

10. Histidinol phosphate transaminase, EC 2.6.1.9
   L-Glutamate + 3-(Imidazol-4-yl)-2-oxopropyl phosphate => 2-Oxoglutarate + H+ + L-Histidinol phosphate  (cytosol)
   Genes: WP_085419603.1

11. Phosphoribosyl AMP cyclohydrolase, EC 3.5.4.19
   H+ + H2O + 1-(5-Phosphoribosyl)-AMP => 1-(5-Phosphoribosyl)-5-[(5-phosphoribosylamino)methylideneamino]imidazole-4-carboxamide  (cytosol)
   Genes: WP_085421637.1

12. 5 deoxyribos 5 ylhomocysteinase, EC 4.4.1.21
   H2O + S-Ribosyl-L-homocysteine => L-Homocysteine + D-Ribose  (cytosol)

13. O succinylhomoserine lyase  methanethiol, EC 4.2.99.9
   O-Succinyl-L-homoserine + Methanethiol => H+ + L-Methionine + Succinate  (cytosol)

Genes: WP_085423048.1, WP_085422297.1, WP_085419635.1, WP_085421804.1, WP_085424189.1, WP_085419603.1, WP_085421641.1, WP_085422254.1, WP_085421637.1